# Two-component system - Staphylococcus halotolerans
KEGG pathway stam02020
Organism: Staphylococcus halotolerans (Prokaryotes > Bacteria > Bacilli > Staphylococcus)
Projected from a reference pathway through KEGG orthologs, so not all of it need apply to this organism.
Only part of this genome's gene assignments is listed here.
Class: Environmental Information Processing > Signal transduction

Two-component signal transduction systems enable bacteria to sense, respond, and adapt to changes in their environment or in their intracellular state. Each two-component system consists of a sensor protein-histidine kinase (HK) and a response regulator (RR). In the prototypical two-component pathway, the sensor HK phosphorylates its own conserved His residue in response to a signal(s) in the environment. Subsequently, the phosphoryl group of HK is transferred onto a specific Asp residue on the RR. The activated RR can then effect changes in cellular physiology, often by regulating gene expression. Two-component pathways thus often enable cells to sense and respond to stimuli by inducing changes in transcription.

Genes
  glnA (AAB980_003190): glutamine synthetase [K01915; EC 6.3.1.2]
  dltA (AAB980_005025): D-alanine--poly(phosphoribitol) ligase subunit 1 [K03367; EC 6.1.1.13]
  agrA (AAB980_014205): two-component system, LytTR family, response regulator AgrA [K07707]
  dltC (AAB980_005015): D-alanine--poly(phosphoribitol) ligase subunit 2 [K14188; EC 6.1.1.13]
